Lelliottia_amnigena_S10_bc10__testmultiplegenomes_RAST_fbamodel_SEED_model (TheMEMOLab/SalmonMicrobialGenomeAtlas_SMGA): Starch and sucrose metabolism
Organism: Lelliottia amnigena
14 reactions and 22 genes.
The model file names no subsystems; reactions are grouped by the subsystem or pathway that their identifiers have in BiGG, VMH, KEGG or MetaCyc, so a group may be only a fragment of its pathway.

1. ATP alpha D glucose 1 phosphate adenylyltransferase (rxn00695_c0), EC 2.7.7.27
   ATP + Glucose-1-phosphate → PPi + ADPglucose  (cytosol_0)
   Genes: Lelliottia_amnigena_S10_bc10__testmultiplegenomes.RAST.CDS.2441 or Lelliottia_amnigena_S10_bc10__testmultiplegenomes.RAST.CDS.2442

2. Trehalose-6-phosphate phosphohydrolase (rxn02004_c0), EC 3.1.3.12
   H2O + Trehalose 6-phosphate → Phosphate + TRHL  (cytosol_0)
   Genes: Lelliottia_amnigena_S10_bc10__testmultiplegenomes.RAST.CDS.634

3. alpha,alpha-Trehalose glucohydrolase (rxn00007_c0), EC 3.2.1.28
   H2O + TRHL ⇌ 2 D-Glucose  (cytosol_0)
   Genes: (Lelliottia_amnigena_S10_bc10__testmultiplegenomes.RAST.CDS.2526 or Lelliottia_amnigena_S10_bc10__testmultiplegenomes.RAST.CDS.2527) or (Lelliottia_amnigena_S10_bc10__testmultiplegenomes.RAST.CDS.2527 or Lelliottia_amnigena_S10_bc10__testmultiplegenomes.RAST.CDS.470 or Lelliottia_amnigena_S10_bc10__testmultiplegenomes.RAST.CDS.2526)

4. Amylomaltase (maltotetraose) (rxn08127_c0), EC 2.4.1.25, 2.4.1.8, 3.2.1.20
   Maltose + Maltotetraose ⇌ D-Glucose + Maltopentaose  (cytosol_0)
   Genes: Lelliottia_amnigena_S10_bc10__testmultiplegenomes.RAST.CDS.2426

5. Maltose phosphate 1 beta D glucosyltransferase (rxn01132_c0), EC 2.4.1.8
   Phosphate + Maltose ⇌ D-Glucose + beta-D-Glucose 1-phosphate  (cytosol_0)
   Genes: Lelliottia_amnigena_S10_bc10__testmultiplegenomes.RAST.CDS.2438 or Lelliottia_amnigena_S10_bc10__testmultiplegenomes.RAST.CDS.2437

6. Amylomaltase (maltopentaose) (rxn08128_c0), EC 2.4.1.25, 2.4.1.8, 3.2.1.20
   Maltose + Maltopentaose ⇌ D-Glucose + Maltohexaose  (cytosol_0)
   Genes: Lelliottia_amnigena_S10_bc10__testmultiplegenomes.RAST.CDS.2426

7. alpha,alpha-Trehalose-6-phosphate phosphoglucohydrolase (rxn00606_c0), EC 3.2.1.122, 3.2.1.93
   H2O + Trehalose 6-phosphate ⇌ D-Glucose + D-glucose-6-phosphate  (cytosol_0)
   Genes: Lelliottia_amnigena_S10_bc10__testmultiplegenomes.RAST.CDS.3383

8. Amylomaltase (maltotriose) (rxn08126_c0), EC 2.4.1.25, 2.4.1.8, 3.2.1.20
   Maltose + Amylotriose ⇌ D-Glucose + Maltotetraose  (cytosol_0)
   Genes: Lelliottia_amnigena_S10_bc10__testmultiplegenomes.RAST.CDS.2426

9. Maltodextrin glucosidase (maltotriose) (rxn05746_c0), EC 2.4.1.8, 3.2.1.20
   H2O + Amylotriose ⇌ D-Glucose + Maltose  (cytosol_0)
   Genes: Lelliottia_amnigena_S10_bc10__testmultiplegenomes.RAST.CDS.3839

10. maltose glucohydrolase (rxn00022_c0), EC 3.2.1.20
   H2O + Maltose → 2 D-Glucose  (cytosol_0)
   Genes: Lelliottia_amnigena_S10_bc10__testmultiplegenomes.RAST.CDS.3839 or Lelliottia_amnigena_S10_bc10__testmultiplegenomes.RAST.CDS.4368

11. Sucrose 6-phosphate fructohydrolase (rxn02760_c0), EC 3.2.1.26
   H2O + 6-Phosphosucrose ⇌ D-glucose-6-phosphate + D-Fructose  (cytosol_0)
   Genes: Lelliottia_amnigena_S10_bc10__testmultiplegenomes.RAST.CDS.31 or Lelliottia_amnigena_S10_bc10__testmultiplegenomes.RAST.CDS.29 or Lelliottia_amnigena_S10_bc10__testmultiplegenomes.RAST.CDS.32 or Lelliottia_amnigena_S10_bc10__testmultiplegenomes.RAST.CDS.30

12. beta-D-Glucose 1-phosphate 1,6-phosphomutase (rxn01967_c0), EC 5.4.2.6
   beta-D-Glucose 6-phosphate → beta-D-Glucose 1-phosphate  (cytosol_0)
   Genes: Lelliottia_amnigena_S10_bc10__testmultiplegenomes.RAST.CDS.234

13. Maltose-6'-phosphate 6-phosphoglucohydrolase (rxn00607_c0), EC 3.2.1.122
   H2O + maltose-6-phosphate → D-Glucose + D-glucose-6-phosphate  (cytosol_0)
   Genes: Lelliottia_amnigena_S10_bc10__testmultiplegenomes.RAST.CDS.2867 or Lelliottia_amnigena_S10_bc10__testmultiplegenomes.RAST.CDS.1383

14. cellobiose glucohydrolase (rxn00222_c0), EC 3.2.1.21, 3.2.1.74
   H2O + CELB → 2 D-Glucose  (cytosol_0)
   Genes: Lelliottia_amnigena_S10_bc10__testmultiplegenomes.RAST.CDS.1015 or (Lelliottia_amnigena_S10_bc10__testmultiplegenomes.RAST.CDS.1790 or Lelliottia_amnigena_S10_bc10__testmultiplegenomes.RAST.CDS.1789)

Genes: Lelliottia_amnigena_S10_bc10__testmultiplegenomes.RAST.CDS.3839, Lelliottia_amnigena_S10_bc10__testmultiplegenomes.RAST.CDS.4368, Lelliottia_amnigena_S10_bc10__testmultiplegenomes.RAST.CDS.2426, Lelliottia_amnigena_S10_bc10__testmultiplegenomes.RAST.CDS.2441, Lelliottia_amnigena_S10_bc10__testmultiplegenomes.RAST.CDS.2442, Lelliottia_amnigena_S10_bc10__testmultiplegenomes.RAST.CDS.2438, Lelliottia_amnigena_S10_bc10__testmultiplegenomes.RAST.CDS.2437, Lelliottia_amnigena_S10_bc10__testmultiplegenomes.RAST.CDS.634, Lelliottia_amnigena_S10_bc10__testmultiplegenomes.RAST.CDS.234, Lelliottia_amnigena_S10_bc10__testmultiplegenomes.RAST.CDS.3383, Lelliottia_amnigena_S10_bc10__testmultiplegenomes.RAST.CDS.31, Lelliottia_amnigena_S10_bc10__testmultiplegenomes.RAST.CDS.29, Lelliottia_amnigena_S10_bc10__testmultiplegenomes.RAST.CDS.32, Lelliottia_amnigena_S10_bc10__testmultiplegenomes.RAST.CDS.30, Lelliottia_amnigena_S10_bc10__testmultiplegenomes.RAST.CDS.2867, Lelliottia_amnigena_S10_bc10__testmultiplegenomes.RAST.CDS.1383, Lelliottia_amnigena_S10_bc10__testmultiplegenomes.RAST.CDS.1015, Lelliottia_amnigena_S10_bc10__testmultiplegenomes.RAST.CDS.1790, Lelliottia_amnigena_S10_bc10__testmultiplegenomes.RAST.CDS.1789, Lelliottia_amnigena_S10_bc10__testmultiplegenomes.RAST.CDS.2526, Lelliottia_amnigena_S10_bc10__testmultiplegenomes.RAST.CDS.2527, Lelliottia_amnigena_S10_bc10__testmultiplegenomes.RAST.CDS.470